Oxidative phosphorylation in Lentzea jiangxiensis

Class: Energy metabolism. Proteins placed by automatic annotation (unreviewed entries).

Member: cytochrome-c oxidase (EC 7.1.1.9). Genes: SAMN05421507_105316 (A0A1H0Q6E1), SAMN05421507_106114 (A0A1H0R174)
  4 Fe(II)-[cytochrome c] + O2 + 8 H(+)(in) = 4 Fe(III)-[cytochrome c] + 2 H2O + 4 H(+)(out) [RHEA:11436]
